Sphingolipid metabolism

Organism: Physcomitrella patens
Source: Plant Reactome R-PPA-1119325; GO: sphingolipid metabolic process (GO:0006665)

Inferred computationally, by protein orthology, from the curated rice pathway; names of forms and residue numbers follow that pathway's proteins.

Parent pathway: Fatty acid and lipid metabolism

Steps, following the curated links (steps without a link are placed after those that make their inputs):

(1) Formation of 3-ketosphinganine
Inputs: L-Ser [cytosol] + PALM-CoA [cytosol]
Outputs: 3-ketosphinganine [endoplasmic reticulum membrane] + CO2 [cytosol] + CoA-SH [cytosol]
Catalysed by: LOC112284621 [endoplasmic reticulum membrane], serine C-palmitoyltransferase activity (EC 2.3.1.50)
Where:
  L-Ser = L-serine zwitterion
  PALM-CoA = palmitoyl-CoA(4-)
  3-ketosphinganine = 3-dehydrosphinganine
  CoA-SH = coenzyme A(4-)

(2) Formation of sphinganine
Inputs: 3-ketosphinganine [endoplasmic reticulum membrane] + NADPH [cytosol]
Outputs: SPA [endoplasmic reticulum membrane] + NADP+ [cytosol]
Catalysed by: LOC112275381 [endoplasmic reticulum membrane], 3-dehydrosphinganine reductase activity (EC 1.1.1.102)
Where:
  SPA = sphinganine

(3) Formation of SPAP
Inputs: SPA [endoplasmic reticulum membrane] + ATP [cytosol]
Outputs: ADP [cytosol] + SPAP [cytosol]
Catalysed by: Homologues of SphK [cytosol], sphingosine kinase activity (EC 2.7.1.91)
Where:
  SPAP = sphinganine 1-phosphate(1-)
  Homologues of SphK = any of LOC112287650, LOC112282916
Leads to: step 4

(4) Formation of phosphoethanolamine
Inputs: SPAP
Outputs: HXAL + PETA
Location: cytosol
Catalysed by: LOC112277495 [endoplasmic reticulum membrane], sphinganine-1-phosphate aldolase activity (EC 4.1.2.27)
Where:
  HXAL = hexadecanal
  PETA = O-phosphoethanolamine

(5) Formation of dihydroceramide
Inputs: SPA [endoplasmic reticulum membrane] + LCFA-CoA [cytosol]
Outputs: DHCE [endoplasmic reticulum membrane] + CoA-SH [cytosol]
Catalysed by: SAT [endoplasmic reticulum membrane], sphingosine N-acyltransferase activity (EC 2.3.1.24)
Where:
  LCFA-CoA = long-chain fatty acyl-CoA
  DHCE = dihydroceramide
  SAT = any of Homologues of SAT, Pp3c19_9050
  Homologues of SAT = any of Pp3c15_4530, LOC112275510
Leads to: step 7, step 6

(6) Formation of phytoceramide
Inputs: O2 [cytosol] + DHCE [endoplasmic reticulum membrane] + NADPH [cytosol]
Outputs: phytoceramide [endoplasmic reticulum membrane] + H2O + NADP+ [cytosol]
Catalysed by: FAH [endoplasmic reticulum membrane], fatty acid 2-hydroxylase activity
Where:
  FAH = any of LOC112276102, LOC112283141

(7) Formation of CERA
Inputs: DHCE [endoplasmic reticulum membrane] + O2 [cytosol] + NADPH [cytosol]
Outputs: CERA [endoplasmic reticulum membrane] + H2O + NADP+ [cytosol]
Catalysed by: Homologues of DES [endoplasmic reticulum membrane], sphingolipid delta-4 desaturase activity (EC 1.14.19.17)
Where:
  CERA = N-acylsphingoid
  Homologues of DES = any of LOC112275635

Participating genes (11): LOC112275381, LOC112275510, LOC112275635, LOC112276102, LOC112277495, LOC112282916, LOC112283141, LOC112284621, LOC112287650, Pp3c15_4530, Pp3c19_9050